Lactobacillus kefiri strain KR (Tjmoutinho/Lactobacillus): Methane metabolism
Organism: Lentilactobacillus kefiri
4 reactions and 5 genes.
The model file names no subsystems; reactions are grouped by the subsystem or pathway that their identifiers have in BiGG, VMH, KEGG or MetaCyc, so a group may be only a fragment of its pathway.

1. S-(hydroxymethyl)glutathione dehydrogenase (rxn04792_c), EC 1.-.-.-, 1.1.1.284
   NAD + S-(Hydroxymethyl)glutathione <=> NADH + H+ + S-Formylglutathione  (cytosol)
   Genes: 33962_._3_._peg_._2270

2. D-arabino-hex-3-ulose-6-phosphate isomerase (rxn03644_c), EC 5.3.1.27
   D-arabino-6-Phospho-hex-3-ulose <=> D-fructose-6-phosphate  (cytosol)
   Genes: 33962_._3_._peg_._2072

3. ATP:D-fructose-6-phosphate 1-phosphotransferase (rxn00545_c), EC 2.7.1.11
   ATP + D-fructose-6-phosphate <=> ADP + H+ + D-fructose-1,6-bisphosphate  (cytosol)
   Genes: 33962_._3_._peg_._1318 or 33962_._3_._peg_._1909

4. D-Fructose-1,6-bisphosphate 1-phosphohydrolase (rxn00549_c), EC 3.1.3.11
   H2O + D-fructose-1,6-bisphosphate => Phosphate + D-fructose-6-phosphate  (cytosol)
   Genes: 33962_._3_._peg_._2222

Genes: 33962_._3_._peg_._1318, 33962_._3_._peg_._1909, 33962_._3_._peg_._2270, 33962_._3_._peg_._2222, 33962_._3_._peg_._2072